Selenocysteinyl-tRNA(Sec) biosynthesis in Paenibacillus riograndensis

Class: Aminoacyl-tRNA biosynthesis. Proteins placed by automatic annotation (unreviewed entries).

Sub-pathway: L-seryl-tRNA(Sec) from L-serine and tRNA(Sec)
Step 1 of 1: serine--tRNA ligase (EC 6.1.1.11). Genes: serS (AMQ84_02300, A0A132UBT2)
  tRNA(Ser) + L-serine + ATP = L-seryl-tRNA(Ser) + AMP + diphosphate + H(+) [RHEA:12292]
  tRNA(Sec) + L-serine + ATP = L-seryl-tRNA(Sec) + AMP + diphosphate + H(+) [RHEA:42580]
